One subsystem of AGORA2 Bifidobacterium longum subsp longum NCIMB8809, a genome-scale metabolic model of Bifidobacterium longum subsp longum NCIMB8809, version 2.01: 18 reactions and 3 genes.

1. Hydrolysis of L-alanyl-L-aspartate, EC 3.4.11.23
   L-alanyl-L-aspartate + H2O ⇌ L-alanine + L-aspartate  (cytosol)
   Genes: Bifidobacterium_longum_subsp_longum_NCIMB8809__.RAST.CDS.1507 or Bifidobacterium_longum_subsp_longum_NCIMB8809__.RAST.CDS.424 or Bifidobacterium_longum_subsp_longum_NCIMB8809__.RAST.CDS.475 or Bifidobacterium_longum_subsp_longum_NCIMB8809__.RAST.CDS.475

2. Hydrolysis of L-alanyl-L-glutamine, EC 3.4.11.23
   L-alanyl-L-glutamine + H2O ⇌ L-alanine + L-glutamine  (cytosol)
   Genes: Bifidobacterium_longum_subsp_longum_NCIMB8809__.RAST.CDS.1507 or Bifidobacterium_longum_subsp_longum_NCIMB8809__.RAST.CDS.424 or Bifidobacterium_longum_subsp_longum_NCIMB8809__.RAST.CDS.475 or Bifidobacterium_longum_subsp_longum_NCIMB8809__.RAST.CDS.475

3. Hydrolysis of L-alanyl-L-glutamate, EC 3.4.11.23
   L-alanyl-L-glutamate + H2O ⇌ L-alanine + L-glutamate  (cytosol)
   Genes: Bifidobacterium_longum_subsp_longum_NCIMB8809__.RAST.CDS.1507 or Bifidobacterium_longum_subsp_longum_NCIMB8809__.RAST.CDS.424 or Bifidobacterium_longum_subsp_longum_NCIMB8809__.RAST.CDS.475 or Bifidobacterium_longum_subsp_longum_NCIMB8809__.RAST.CDS.475

4. Hydrolysis of L-alanylglycine, EC 3.4.11.23
   L-alanylglycine + H2O ⇌ L-alanine + Glycine  (cytosol)
   Genes: Bifidobacterium_longum_subsp_longum_NCIMB8809__.RAST.CDS.1507 or Bifidobacterium_longum_subsp_longum_NCIMB8809__.RAST.CDS.424 or Bifidobacterium_longum_subsp_longum_NCIMB8809__.RAST.CDS.475 or Bifidobacterium_longum_subsp_longum_NCIMB8809__.RAST.CDS.475

5. Hydrolysis of L-alanyl-L-histidine, EC 3.4.11.23
   L-alanyl-L-histidine + H2O ⇌ L-alanine + L-histidine  (cytosol)
   Genes: Bifidobacterium_longum_subsp_longum_NCIMB8809__.RAST.CDS.1507 or Bifidobacterium_longum_subsp_longum_NCIMB8809__.RAST.CDS.424 or Bifidobacterium_longum_subsp_longum_NCIMB8809__.RAST.CDS.475 or Bifidobacterium_longum_subsp_longum_NCIMB8809__.RAST.CDS.475

6. Hydrolysis of L-alanyl-L-leucine, EC 3.4.11.23
   L-alanyl-L-leucine + H2O ⇌ L-alanine + L-leucine  (cytosol)
   Genes: Bifidobacterium_longum_subsp_longum_NCIMB8809__.RAST.CDS.1507 or Bifidobacterium_longum_subsp_longum_NCIMB8809__.RAST.CDS.424 or Bifidobacterium_longum_subsp_longum_NCIMB8809__.RAST.CDS.475 or Bifidobacterium_longum_subsp_longum_NCIMB8809__.RAST.CDS.475

7. Hydrolysis of L-alanyl-L-threonine, EC 3.4.11.23
   L-alanyl-L-threonine + H2O ⇌ L-alanine + L-threonine  (cytosol)
   Genes: Bifidobacterium_longum_subsp_longum_NCIMB8809__.RAST.CDS.1507 or Bifidobacterium_longum_subsp_longum_NCIMB8809__.RAST.CDS.424 or Bifidobacterium_longum_subsp_longum_NCIMB8809__.RAST.CDS.475 or Bifidobacterium_longum_subsp_longum_NCIMB8809__.RAST.CDS.475

8. Hydrolysis of L-methionyl-L-alanine, EC 3.4.11.23
   H2O + L-methionyl-L-alanine ⇌ L-alanine + L-methionine  (cytosol)
   Genes: Bifidobacterium_longum_subsp_longum_NCIMB8809__.RAST.CDS.1507 or Bifidobacterium_longum_subsp_longum_NCIMB8809__.RAST.CDS.424 or Bifidobacterium_longum_subsp_longum_NCIMB8809__.RAST.CDS.475 or Bifidobacterium_longum_subsp_longum_NCIMB8809__.RAST.CDS.475

9. Hydrolysis of Glycyl-L-methionine, EC 3.4.11.23
   Glycyl-L-methionine + H2O ⇌ Glycine + L-methionine  (cytosol)
   Genes: Bifidobacterium_longum_subsp_longum_NCIMB8809__.RAST.CDS.1507 or Bifidobacterium_longum_subsp_longum_NCIMB8809__.RAST.CDS.424 or Bifidobacterium_longum_subsp_longum_NCIMB8809__.RAST.CDS.475 or Bifidobacterium_longum_subsp_longum_NCIMB8809__.RAST.CDS.475

10. Hydrolysis of Glycyl-L-asparagine, EC 3.4.11.23
   Glycyl-L-asparagine + H2O ⇌ L-asparagine + Glycine  (cytosol)
   Genes: Bifidobacterium_longum_subsp_longum_NCIMB8809__.RAST.CDS.1507 or Bifidobacterium_longum_subsp_longum_NCIMB8809__.RAST.CDS.424 or Bifidobacterium_longum_subsp_longum_NCIMB8809__.RAST.CDS.475 or Bifidobacterium_longum_subsp_longum_NCIMB8809__.RAST.CDS.475

11. Hydrolysis of Glycyl-L-aspartate, EC 3.4.11.23
   Glycyl-L-aspartate + H2O ⇌ L-aspartate + Glycine  (cytosol)
   Genes: Bifidobacterium_longum_subsp_longum_NCIMB8809__.RAST.CDS.1507 or Bifidobacterium_longum_subsp_longum_NCIMB8809__.RAST.CDS.424 or Bifidobacterium_longum_subsp_longum_NCIMB8809__.RAST.CDS.475 or Bifidobacterium_longum_subsp_longum_NCIMB8809__.RAST.CDS.475

12. Hydrolysis of Glycyl-L-glutamine, EC 3.4.11.23
   Glycyl-L-glutamine + H2O ⇌ L-glutamine + Glycine  (cytosol)
   Genes: Bifidobacterium_longum_subsp_longum_NCIMB8809__.RAST.CDS.1507 or Bifidobacterium_longum_subsp_longum_NCIMB8809__.RAST.CDS.424 or Bifidobacterium_longum_subsp_longum_NCIMB8809__.RAST.CDS.475 or Bifidobacterium_longum_subsp_longum_NCIMB8809__.RAST.CDS.475

13. Hydrolysis of Glycyl-L-glutamate, EC 3.4.11.23
   Glycyl-L-glutamate + H2O ⇌ L-glutamate + Glycine  (cytosol)
   Genes: Bifidobacterium_longum_subsp_longum_NCIMB8809__.RAST.CDS.1507 or Bifidobacterium_longum_subsp_longum_NCIMB8809__.RAST.CDS.424 or Bifidobacterium_longum_subsp_longum_NCIMB8809__.RAST.CDS.475 or Bifidobacterium_longum_subsp_longum_NCIMB8809__.RAST.CDS.475

14. Hydrolysis of Glycylleucine, EC 3.4.11.2
   Glycylleucine + H2O ⇌ Glycine + L-leucine  (cytosol)
   Genes: Bifidobacterium_longum_subsp_longum_NCIMB8809__.RAST.CDS.1507 or Bifidobacterium_longum_subsp_longum_NCIMB8809__.RAST.CDS.424 or Bifidobacterium_longum_subsp_longum_NCIMB8809__.RAST.CDS.475 or Bifidobacterium_longum_subsp_longum_NCIMB8809__.RAST.CDS.475

15. Hydrolysis of Glycylphenylalanine, EC 3.4.11.2
   Glycylphenylalanine + H2O ⇌ Glycine + L-phenylalanine  (cytosol)
   Genes: Bifidobacterium_longum_subsp_longum_NCIMB8809__.RAST.CDS.1507 or Bifidobacterium_longum_subsp_longum_NCIMB8809__.RAST.CDS.424 or Bifidobacterium_longum_subsp_longum_NCIMB8809__.RAST.CDS.475 or Bifidobacterium_longum_subsp_longum_NCIMB8809__.RAST.CDS.475

16. Hydrolysis of Prolylglycine, EC 3.4.13.18
   Glycylproline + H2O ⇌ Glycine + L-proline  (cytosol)
   Genes: Bifidobacterium_longum_subsp_longum_NCIMB8809__.RAST.CDS.1507 or Bifidobacterium_longum_subsp_longum_NCIMB8809__.RAST.CDS.424 or Bifidobacterium_longum_subsp_longum_NCIMB8809__.RAST.CDS.475 or Bifidobacterium_longum_subsp_longum_NCIMB8809__.RAST.CDS.475

17. Hydrolysis of Glycyl-L-tyrosine, EC 3.4.11.23
   Glycyl-L-tyrosine + H2O ⇌ Glycine + L-tyrosine  (cytosol)
   Genes: Bifidobacterium_longum_subsp_longum_NCIMB8809__.RAST.CDS.1507 or Bifidobacterium_longum_subsp_longum_NCIMB8809__.RAST.CDS.424 or Bifidobacterium_longum_subsp_longum_NCIMB8809__.RAST.CDS.475 or Bifidobacterium_longum_subsp_longum_NCIMB8809__.RAST.CDS.475

18. Gly-Cys aminopeptidase
   Gly-Cys + H2O → L-cysteine + Glycine  (cytosol)
   Genes: Bifidobacterium_longum_subsp_longum_NCIMB8809__.RAST.CDS.1507 or Bifidobacterium_longum_subsp_longum_NCIMB8809__.RAST.CDS.424 or Bifidobacterium_longum_subsp_longum_NCIMB8809__.RAST.CDS.475 or Bifidobacterium_longum_subsp_longum_NCIMB8809__.RAST.CDS.475

Subsystem: Peptide metabolism